Organism: Pyrrhoderma noxium. Proteins placed by automatic annotation (unreviewed entries).

Member: adenylyl-sulfate kinase (EC 2.7.1.25); sulfate adenylyltransferase (EC 2.7.7.4). Genes: MET3 (PNOK_0564500, A0A286UGQ4)
  adenosine 5'-phosphosulfate + ATP = 3'-phosphoadenylyl sulfate + ADP + H(+) [RHEA:24152]
  sulfate + ATP + H(+) = adenosine 5'-phosphosulfate + diphosphate [RHEA:18133]

Pathway: sulfate assimilation (sulfur metabolism) in Pyrrhoderma noxium.
